Protoporphyrin-IX biosynthesis in Psittacicella hinzii

Class: Porphyrin-containing compound metabolism. Proteins placed by automatic annotation (unreviewed entries).

Sub-pathway: 5-aminolevulinate from L-glutamyl-tRNA(Glu)
Step 1 of 2: glutamyl-tRNA reductase (EC 1.2.1.70). Genes: hemA (CKF54_02325, A0A3A1Y649), hemA (CKF58_05820, A0A3A1YHE0)
  (S)-4-amino-5-oxopentanoate + tRNA(Glu) + NADP(+) = L-glutamyl-tRNA(Glu) + NADPH + H(+) [RHEA:12344]
Step 2 of 2: glutamate-1-semialdehyde 2,1-aminomutase (EC 5.4.3.8). Genes: hemL (CKF54_01725, A0A3A1YA23), hemL (CKF58_04670, A0A3A1YP57)
  (S)-4-amino-5-oxopentanoate = 5-aminolevulinate [RHEA:14265]

Sub-pathway: coproporphyrinogen-III from 5-aminolevulinate
Step 1 of 4: porphobilinogen synthase (EC 4.2.1.24). Genes: CKF54_03380 (A0A3A1Y4D2), CKF58_05950 (A0A3A1YK66)
  2 5-aminolevulinate = porphobilinogen + 2 H2O + H(+) [RHEA:24064]
Step 2 of 4: hydroxymethylbilane synthase (EC 2.5.1.61). Genes: CKF54_06165 (A0A3A1Y3B6), CKF58_02690 (A0A3A1YS39)
  4 porphobilinogen + H2O = hydroxymethylbilane + 4 NH4(+) [RHEA:13185]
Step 4 of 4: uroporphyrinogen decarboxylase (EC 4.1.1.37). Genes: hemE (CKF54_03590, A0A3A1Y783), hemE (CKF58_05890, A0A3A1YGY6)
  uroporphyrinogen III + 4 H(+) = coproporphyrinogen III + 4 CO2 [RHEA:19865]

Sub-pathway: protoporphyrinogen-IX from coproporphyrinogen-III (AdoMet route)
Step 1 of 1: coproporphyrinogen dehydrogenase (EC 1.3.98.3). Genes: hemN (CKF54_07880, A0A3A1XYL4), hemN (CKF58_01655, A0A3A1YR81)
  coproporphyrinogen III + 2 S-adenosyl-L-methionine = protoporphyrinogen IX + 2 5'-deoxyadenosine + 2 L-methionine + 2 CO2 [RHEA:15425]

Sub-pathway: protoporphyrin-IX from protoporphyrinogen-IX
Step 1 of 1: protoporphyrinogen IX dehydrogenase (quinone) (EC 1.3.5.3). Genes: hemG (CKF54_02735, A0A3A1Y5J5), hemG (CKF58_03940, A0A3A1YQF6)
  protoporphyrinogen IX + 3 a ubiquinone = protoporphyrin IX + 3 a ubiquinol [RHEA:63936]
  protoporphyrinogen IX + 3 a quinone = protoporphyrin IX + 3 a quinol [RHEA:65032]
  protoporphyrinogen IX + 3 a menaquinone = protoporphyrin IX + 3 a menaquinol [RHEA:27409]
